Organism: Bremerella cremea. Proteins placed by automatic annotation (unreviewed entries).

Sub-pathway: glycine from L-threonine
Step 1 of 2: L-threonine 3-dehydrogenase (EC 1.1.1.103). Genes: tdh (DTL42_03325, A0A368KXM0)
  L-threonine + NAD(+) = (2S)-2-amino-3-oxobutanoate + NADH + H(+) [RHEA:13161]
Step 2 of 2: glycine C-acetyltransferase (EC 2.3.1.29). Genes: kbl (DTL42_03330, A0A368KX15)
  glycine + acetyl-CoA = (2S)-2-amino-3-oxobutanoate + CoA [RHEA:20736]

Pathway: L-threonine degradation via oxydo-reductase pathway (amino-acid degradation) in Bremerella cremea.
